L-threonine degradation via oxydo-reductase pathway in Acanthopleuribacter pedis

Class: Amino-acid degradation. Proteins placed by automatic annotation (unreviewed entries).

Sub-pathway: glycine from L-threonine
Step 2 of 2: glycine C-acetyltransferase (EC 2.3.1.29). Genes: kbl (J3U88_22045, A0A8J7U670)
  glycine + acetyl-CoA = (2S)-2-amino-3-oxobutanoate + CoA [RHEA:20736]
